A KEGG organism pathway
Organism: Thiomicrospira microaerophila (Prokaryotes > Bacteria > other Gammaproteobacteria > Thiomicrospira)
Genes are placed on KEGG's reference pathway by orthology. The organism may not use every step.

[Reaction sequence 1]
1. beta-D-Glucose 6-phosphate => D-Glucono-1,5-lactone 6-phosphate. beta-D-Glucose 6-phosphate + NADP+ <=> D-Glucono-1,5-lactone 6-phosphate + NADPH + H+ (R02736, EC 1.1.1.363, 1.1.1.49). Catalysed by glucose-6-phosphate 1-dehydrogenase: JX580_05535. Alternatively: beta-D-Glucose 6-phosphate + NAD+ <=> D-Glucono-1,5-lactone 6-phosphate + NADH + H+ (R10907, EC 1.1.1.363). Catalysed by glucose-6-phosphate 1-dehydrogenase: JX580_05535.
2. D-Glucono-1,5-lactone 6-phosphate => 6-Phospho-D-gluconate. D-Glucono-1,5-lactone 6-phosphate + H2O <=> 6-Phospho-D-gluconate (R02035, EC 3.1.1.31). Catalysed by 6-phosphogluconolactonase: pgl (JX580_05530).
3. 6-Phospho-D-gluconate => D-Ribulose 5-phosphate. 6-Phospho-D-gluconate + NADP+ <=> D-Ribulose 5-phosphate + CO2 + NADPH + H+ (R01528, EC 1.1.1.44). Catalysed by 6-phosphogluconate dehydrogenase: gnd (JX580_05540). Alternatively: 6-Phospho-D-gluconate + NAD+ <=> D-Ribulose 5-phosphate + CO2 + NADH + H+ (R10221, EC 1.1.1.343). Catalysed by 6-phosphogluconate dehydrogenase: gnd.

[Reaction sequence 2 (genes listed for only part of it)]
1. beta-D-Glucose 6-phosphate => D-Glucono-1,5-lactone 6-phosphate. Reaction R02736 (JX580_05535), as in step 1 of reaction sequence 1. Alternatively: Reaction R10907 (JX580_05535), as in step 1 of reaction sequence 1.
2. D-Glucono-1,5-lactone 6-phosphate => 6-Phospho-D-gluconate. Reaction R02035 (pgl), as in step 2 of reaction sequence 1.
3. 6-Phospho-D-gluconate => D-Ribulose 5-phosphate. Reaction R01528 (gnd), as in step 3 of reaction sequence 1. Alternatively: Reaction R10221 (gnd), as in step 3 of reaction sequence 1.
4. D-Ribulose 5-phosphate <=> D-Xylulose 5-phosphate (R01529, EC 5.1.3.1). Catalysed by ribulose-phosphate 3-epimerase: rpe (JX580_10265).
5. From the product of step 3: D-Ribulose 5-phosphate <=> D-Ribose 5-phosphate. D-Ribose 5-phosphate <=> D-Ribulose 5-phosphate (R01056, EC 5.3.1.6). Catalysed by ribose 5-phosphate isomerase A: rpiA (JX580_01960).
6. D-Ribose 5-phosphate + D-Xylulose 5-phosphate <=> Sedoheptulose 7-phosphate + D-Glyceraldehyde 3-phosphate. Sedoheptulose 7-phosphate + D-Glyceraldehyde 3-phosphate <=> D-Ribose 5-phosphate + D-Xylulose 5-phosphate (R01641, EC 2.2.1.1). Catalysed by transketolase: tkt (JX580_00665).
7. Sedoheptulose 7-phosphate + D-Glyceraldehyde 3-phosphate <=> D-Erythrose 4-phosphate + D-Fructose 6-phosphate. Reaction R08575. No gene is listed for this step.
8. D-Erythrose 4-phosphate + D-Xylulose 5-phosphate <=> D-Fructose 6-phosphate + D-Glyceraldehyde 3-phosphate. D-Fructose 6-phosphate + D-Glyceraldehyde 3-phosphate <=> D-Erythrose 4-phosphate + D-Xylulose 5-phosphate (R01067, EC 2.2.1.1). Catalysed by transketolase: tkt.
9. D-Fructose 6-phosphate <=> alpha-D-Glucose 6-phosphate. alpha-D-Glucose 6-phosphate <=> D-Fructose 6-phosphate (R13199, EC 5.3.1.9). Catalysed by glucose-6-phosphate isomerase: pgi (JX580_09140).
10. alpha-D-Glucose 6-phosphate <=> beta-D-Glucose 6-phosphate (R02739, EC 5.3.1.9). Catalysed by glucose-6-phosphate isomerase: pgi.

[Reaction sequence 3 (genes listed for only part of it)]
1. D-Ribulose 5-phosphate + Formaldehyde <=> D-arabino-Hex-3-ulose 6-phosphate. Reaction R05338. No gene is listed for this step.
2. D-arabino-Hex-3-ulose 6-phosphate <=> D-Fructose 6-phosphate. Reaction R05339. No gene is listed for this step.
3. D-Fructose 6-phosphate => D-Fructose 1,6-bisphosphate. ATP + D-Fructose 6-phosphate <=> ADP + D-Fructose 1,6-bisphosphate (R00756, EC 2.7.1.11). Catalysed by ATP-dependent phosphofructokinase / diphosphate-dependent phosphofructokinase: JX580_02005.
4. D-Fructose 1,6-bisphosphate <=> D-Glyceraldehyde 3-phosphate. D-Fructose 1,6-bisphosphate <=> Glycerone phosphate + D-Glyceraldehyde 3-phosphate (R01068, EC 4.1.2.13). Catalysed by fructose-bisphosphate aldolase, class II: JX580_00685.

[Further reactions]
D-Ribose 5-phosphate <=> 5-Phospho-alpha-D-ribose 1-diphosphate. ATP + D-Ribose 5-phosphate <=> AMP + 5-Phospho-alpha-D-ribose 1-diphosphate (R01049, EC 2.7.6.1). Catalysed by ribose-phosphate pyrophosphokinase: JX580_02395.
D-Fructose 6-phosphate <=> D-Fructose 1,6-bisphosphate. Diphosphate + D-Fructose 6-phosphate <=> Orthophosphate + D-Fructose 1,6-bisphosphate (R00764, EC 2.7.1.90). Catalysed by ATP-dependent phosphofructokinase / diphosphate-dependent phosphofructokinase: JX580_02005.
D-Fructose 1,6-bisphosphate => D-Fructose 6-phosphate. D-Fructose 1,6-bisphosphate + H2O <=> D-Fructose 6-phosphate + Orthophosphate (R00762, EC 3.1.3.11). Catalysed by fructose-1,6-bisphosphatase I: JX580_08710.
alpha-D-Glucose 6-phosphate <=> beta-D-Fructose 6-phosphate (R02740, EC 5.3.1.9). Catalysed by glucose-6-phosphate isomerase: pgi.
alpha-D-Ribose 1-phosphate <=> D-Ribose 5-phosphate (R01057, EC 5.4.2.2). Catalysed by phosphoglucomutase: JX580_10635; phosphomannomutase / phosphoglucomutase: JX580_09935.
beta-D-Glucose <=> D-Glucono-1,5-lactone. beta-D-Glucose + NAD+ <=> D-Glucono-1,5-lactone + NADH + H+ (R01520, EC 1.1.1.47). Catalysed by glucose 1-dehydrogenase: JX580_02560.
beta-D-Glucose <=> D-Glucono-1,5-lactone. beta-D-Glucose + NADP+ <=> D-Glucono-1,5-lactone + NADPH + H+ (R01521, EC 1.1.1.47). Catalysed by glucose 1-dehydrogenase: JX580_02560.

Name of this pathway: Pentose phosphate pathway - Thiomicrospira microaerophila
KEGG pathway tmh00030
Class: Metabolism > Carbohydrate metabolism

[Modules complete in this genome]
PRPP biosynthesis, ribose-5P => PRPP (M00005)
Pentose phosphate pathway, oxidative phase, glucose-6P => ribulose-5P (M00006)
